Pyruvate metabolism in Leptolinea tardivitalis YMTK 2
Subsystem of EMBL GEMs Leptolinea tardivitalis YMTK 2, a genome-scale metabolic model of Leptolinea tardivitalis YMTK 2. It holds 10 reactions and 8 genes.
The model file names no subsystems; reactions are grouped by the subsystem or pathway that their identifiers have in BiGG, VMH, KEGG or MetaCyc, so a group may be only a fragment of its pathway.

1. Acetate kinase, EC 2.7.2.15
   Acetate + ATP <=> Acetyl phosphate + ADP  (cytosol)
   Genes: WP_062422928.1

2. Phosphotransacetylase, EC 2.3.1.8
   Acetyl-CoA + Phosphate <=> Acetyl phosphate + CoA  (cytosol)

3. Aldose reductase (acetol)
   Acetol + H+ + NADPH => (S)-Propane-1,2-diol + NADP+  (cytosol)

4. Lactate racemase, EC 5.1.2.1
   L-Lactate <=> D-Lactate  (cytosol)
   Genes: WP_081419834.1

5. Oxaloacetate decarboxylase, EC 4.1.1.3
   H+ + Oxaloacetate => CO2 + Pyruvate  (cytosol)
   Genes: WP_062423093.1

6. Pyruvate synthase
   CoA + 2 Flavodoxin semi oxidized + Pyruvate => Acetyl-CoA + CO2 + 2 Flavodoxin reduced + H+  (cytosol)
   Genes: WP_062422671.1

7. Acetaldehyde dehydrogenase (acetylating), EC 1.2.1.10
   Acetaldehyde + CoA + NAD+ <=> Acetyl-CoA + H+ + NADH  (cytosol)
   Genes: WP_081419990.1

8. Acetaldehyde dehydrogenase
   Acetyl-CoA + 2 H+ + 2 NADH => CoA + Ethanol + 2 NAD+  (cytosol)
   Genes: WP_081419990.1

9. Alcohol dehydrogenase (ethanol), EC 1.1.1.71
   Ethanol + NAD+ <=> Acetaldehyde + H+ + NADH  (cytosol)
   Genes: WP_062421381.1 or WP_062421875.1 or WP_062422784.1 or WP_081419990.1

10. Alcohol dehydrogenase  reverse rxn  acetaldehyde   ethanol, EC 1.1.1.71
   Acetaldehyde + H+ + NADH => Ethanol + NAD+  (cytosol)
   Genes: WP_062421381.1 or WP_062421875.1 or WP_081419990.1

Genes: WP_081419990.1, WP_062422928.1, WP_062421381.1, WP_062421875.1, WP_062422784.1, WP_081419834.1, WP_062423093.1, WP_062422671.1